A KEGG organism pathway
Organism: Mus caroli (Ryukyu mouse) (Eukaryotes > Animals > Mammals > Rodents)
Projected from a reference pathway through KEGG orthologs, so not all of it need apply to this organism.

Interactions and regulation (reference wiring, genes placed by orthology)
  Dnase2/Dnase2b indirectly inhibits DNA.
  DNA activates Cgas, Zbp1, Aim2 and Ddx41.
  DNA indirectly activates Rigi.
  Ddx41 activates Sting1.
  Cgas induces expression of Cyclic GMP-AMP.
  Cyclic GMP-AMP activates Sting1 by binding.
  Rigi activates Mavs.
  Mavs indirectly activates Nfkb1/Rela.
  Mavs binds Sting1.
  Nfkb1/Rela induces expression of Il6.
  Zbp1 activates Tbk1 and Ikbke.
  Zbp1 binds Irf3, Irf7, Ripk1 and Ripk3.
  Ikbke binds Irf7 and Irf3.
  Irf3 induces expression of 110293074 [IFNA] group (110293074 [IFNA], 110288626 [IFNA], 110288627 [IFNA], 110288628 [IFNA], 110292605 [IFNA], 110293011 [IFNA], 110293017 [IFNA], 110293025 [IFNA], 110292939 [IFNA], 110292945 [IFNA], 110292969 [IFNA], 110292975 [IFNA], 110292981 [IFNA]) and Ifnb1.
  Irf7 induces expression of 110293074 [IFNA] group and Ifnb1.
  Tbk1 binds Irf3 and Irf7.
  Ripk1 activates Ikbkg/Chuk/Ikbkb by phosphorylation.
  Ikbkg/Chuk/Ikbkb phosphorylates Nfkbib/Nfkbia.
  Nfkbib/Nfkbia dissociates from Nfkb1/Rela.
  Nfkb1/Rela induces expression of 110305759 [CCL4], Ccl5 and Cxcl10.
  Zbp1 activates the complex of Ripk3 + Ripk1 + Fadd + 110299014 [PYCARD] + Casp1 + Casp8.
  Aim2 activates the complex of Ripk3 + Ripk1 + Fadd + 110299014 [PYCARD] + Casp1 + Casp8.
  Trex1 indirectly inhibits DNA.
  Samhd1 indirectly inhibits DNA.
  Adar indirectly inhibits DNA.
  The complex of Zdhhc1/110308199 [ZDHHC1_11] + Sting1 activates Tbk1 and Ikbke.
  Ripk3 activates Mlkl.
  Nlrp3 activates the complex of Ripk3 + Ripk1 + Fadd + 110299014 [PYCARD] + Casp1 + Casp8.
  Mefv activates the complex of Ripk3 + Ripk1 + Fadd + 110299014 [PYCARD] + Casp1 + Casp8.
  Casp8 activates Casp3/Casp7.
  Casp3/Casp7 activates Gsdme.
  Casp1 activates Gsdmd, Il1b, Il18 and Il33.

Genes
  Polr3a (110309230): DNA-directed RNA polymerase III subunit RPC1 [K03018; EC 2.7.7.6]
  Polr3b (110303492): DNA-directed RNA polymerase III subunit RPC2 [K03021; EC 2.7.7.6]
  Polr3c (110290866): DNA-directed RNA polymerase III subunit RPC3 isoform X1 [K03023]
  Polr3d (110309294): DNA-directed RNA polymerase III subunit RPC4 [K03026]
  Polr3e (110297198): DNA-directed RNA polymerase III subunit RPC5 [K14721]
  Polr1c (110312726): DNA-directed RNA polymerases I and III subunit RPAC1 [K03027]
  Polr3k (110289394): DNA-directed RNA polymerase III subunit RPC10 [K03019]
  Polr1d (110293940): DNA-directed RNA polymerases I and III subunit RPAC2 [K03020]
  Polr3h (110310558): DNA-directed RNA polymerase III subunit RPC8 [K03022]
  Polr3gl (110291406): DNA-directed RNA polymerase III subunit RPC7-like isoform X1 [K03024]
  Polr3g (110308352): DNA-directed RNA polymerase III subunit RPC7 [K03024]
  Polr3f (110287283): DNA-directed RNA polymerase III subunit RPC6 [K03025]
  Polr2e (110303180): DNA-directed RNA polymerases I, II, and III subunit RPABC1 [K03013]
  Polr2f (110310252): DNA-directed RNA polymerases I, II, and III subunit RPABC2 [K03014]
  Polr2h (110311143): DNA-directed RNA polymerases I, II, and III subunit RPABC3 [K03016]
  110294999: DNA-directed RNA polymerases I, II, and III subunit RPABC4-like [K03009]
  110302703: DNA-directed RNA polymerases I, II, and III subunit RPABC4 [K03009]
  Polr2k (110310846): DNA-directed RNA polymerases I, II, and III subunit RPABC4 isoform X1 [K03009]
  Polr2l (110297261): DNA-directed RNA polymerases I, II, and III subunit RPABC5 [K03007]
  Rigi (110292323): probable ATP-dependent RNA helicase DDX58 [K12646; EC 5.6.2.6]
  Mavs (110307081): mitochondrial antiviral-signaling protein [K12648]
  Nfkb1 (110291231): nuclear factor NF-kappa-B p105 subunit isoform X1 [K02580]
  Rela (110285703): transcription factor p65 [K04735]
  Il6 (110295330): interleukin-6 [K05405]
  Pcbp1 (110296125): poly(rC)-binding protein 1 [K12889]
  G3bp1 (110305819): ras GTPase-activating protein-binding protein 1 [K17265; EC 5.6.2.5, 5.6.2.3]
  Zcchc3 (110290128): zinc finger CCHC domain-containing protein 3 [K27162]
  Cgas (110302572): cyclic GMP-AMP synthase [K17834; EC 2.7.7.86]
  Sting1 (110284821): stimulator of interferon genes protein [K12654]
  110308199: probable palmitoyltransferase ZDHHC11 isoform X1 [K20027; EC 2.3.1.225]
  Zdhhc1 (110300021): probable palmitoyltransferase ZDHHC1 isoform X1 [K20027; EC 2.3.1.225]
  Ddx41 (110307558): probable ATP-dependent RNA helicase DDX41 [K13116; EC 5.6.2.7]
  Tbk1 (110303265): serine/threonine-protein kinase TBK1 [K05410; EC 2.7.11.10]
  Ikbke (110301565): inhibitor of nuclear factor kappa-B kinase subunit epsilon isoform X1 [K07211; EC 2.7.11.10]
  Irf3 (110298322): interferon regulatory factor 3 [K05411]
  Irf7 (110297922): interferon regulatory factor 7 isoform X1 [K09447]
  110293074: interferon alpha [K05414]
  110288626: interferon alpha [K05414]
  110288627: interferon alpha [K05414]
  110288628: interferon alpha [K05414]
  110292605: interferon alpha [K05414]
  110293011: interferon alpha [K05414]
  110293017: interferon alpha [K05414]
  110293025: interferon alpha [K05414]
  110292939: interferon alpha [K05414]
  110292945: interferon alpha [K05414]
  110292969: interferon alpha [K05414]
  110292975: interferon alpha [K05414]
  110292981: interferon alpha [K05414]
  Ifnb1 (110293791): interferon beta [K05415]
  Zbp1 (110285455): Z-DNA-binding protein 1 isoform X1 [K12965]
  Ripk1 (110307946): receptor-interacting serine/threonine-protein kinase 1 [K02861; EC 2.7.11.1]
  Ripk3 (110309461): receptor-interacting serine/threonine-protein kinase 3 [K08847; EC 2.7.11.1]
  Ikbkg (110287188): NF-kappa-B essential modulator isoform X4 [K07210]
  Chuk (110285285): inhibitor of nuclear factor kappa-B kinase subunit alpha isoform X1 [K04467; EC 2.7.11.10]
  Ikbkb (110300158): inhibitor of nuclear factor kappa-B kinase subunit beta [K07209; EC 2.7.11.10]
  Nfkbib (110297297): NF-kappa-B inhibitor beta [K02581]
  Nfkbia (110306864): NF-kappa-B inhibitor alpha [K04734]
  110305759: C-C motif chemokine 4 [K12964]
  Ccl5 (110305824): C-C motif chemokine 5 [K12499]
  Cxcl10 (110293896): C-X-C motif chemokine 10 [K12671]
  Aim2 (110304475): interferon-inducible protein AIM2 isoform X1 [K12966]
  Nlrp3 (110305596): NACHT, LRR and PYD domains-containing protein 3 [K12800]
  Mefv (110311817): pyrin isoform X1 [K12803]
  Fadd (110298222): FAS-associated death domain protein [K02373]
  Casp8 (110291975): caspase-8 [K04398; EC 3.4.22.61]
  110299014: apoptosis-associated speck-like protein containing a CARD [K12799]
  Casp1 (110302061): caspase-1 [K01370; EC 3.4.22.36]
  Mlkl (110300641): mixed lineage kinase domain-like protein [K08849; EC 2.7.11.1]
  Casp3 (110299851): caspase-3 [K02187; EC 3.4.22.56]
  Casp7 (110285885): caspase-7 isoform X1 [K04397; EC 3.4.22.60]
  Gsdme (110296275): gasdermin-E isoform X1 [K22146]
  Gsdmd (110310447): gasdermin-D isoform X1 [K20917]
  Il1b (110290100): interleukin-1 beta [K04519]
  Il18 (110301583): interleukin-18 isoform X1 [K05482]
  Il33 (110285692): interleukin-33 [K12967]
  Adar (110291799): double-stranded RNA-specific adenosine deaminase isoform X1 [K12968; EC 3.5.4.37]
  Samhd1 (110289620): deoxynucleoside triphosphate triphosphohydrolase SAMHD1 isoform X1 [K22544; EC 3.1.5.-]
  Trex1 (110302196): three-prime repair exonuclease 1 [K10790; EC 3.1.11.2]
  Dnase2 (110299623): deoxyribonuclease-2-alpha [K01158; EC 3.1.22.1]
  Dnase2b (110291255): deoxyribonuclease-2-beta [K01158; EC 3.1.22.1]

Compounds on the reference map, across all species
DNA; Cyclic GMP-AMP

This pathway is Cytosolic DNA-sensing pathway - Mus caroli (Ryukyu mouse).
KEGG pathway mcal04623
Class: Organismal Systems > Immune system

Specific families of pattern recognition receptors are responsible for detecting foreign DNA from invading microbes or host cells and generating innate immune responses. DAI is the first identified sensor of cytosolic DNA which activates the IRF and NF-{kappa}B transcription factors, leading to production of type I interferon and other cytokines. The second type of cytoplasmic DNA sensor is AIM2. Upon sensing DNA, AIM2 triggers the assembly of the inflammasome, culminating in interleukin maturation. In addition to these receptors, there is a mechanism to sense foreign DNA, with the host RNA polymerase III converting the DNA into RNA for recognition by the RNA sensor RIG-I. These pathways provide various means to alert the cell.

Related pathways
  NF-kappa B signaling pathway; Ubiquitin mediated proteolysis; Apoptosis; Necroptosis; NOD-like receptor signaling pathway; RIG-I-like receptor signaling pathway
